One subsystem of phaeogem Halopteris paniculata, a genome-scale metabolic model of Halopteris paniculata: 5 reactions and 3 genes.

reaction | equation | compartment | EC | gene rule | PMID
poylamine oxidase | spermine + dioxygen + H2O → spermidine + 3-aminopropanal + hydrogen peroxide | cytosol | - | (H_paniculata_contig8318_16337_1) or (H_paniculata_contig47605_11812_1) | -
Spermidine acetyltransferase | acetyl-CoA + spermidine → N1-acetylspermidine + H+ + coenzyme A | cytosol | - | H_paniculata_contig9726_17388_1 | -
N1-acetylspermidine:oxygen oxidoreductase (3-acetamidopropanal-forming) | N1-acetylspermidine + dioxygen + H2O → putrescine + 3-acetamidopropanal + hydrogen peroxide | cytosol | - | (H_paniculata_contig8318_16337_1) or (H_paniculata_contig47605_11812_1) | -
diamine transaminase | acetyl-CoA + spermine → H+ + N1-acetylspermine + coenzyme A | cytosol | - | H_paniculata_contig9726_17388_1 | -
N1-Acetylspermidine:oxygen oxidoreductase (deaminating) | N1-acetylspermine + dioxygen + H2O → spermidine + 3-acetamidopropanal + hydrogen peroxide | cytosol | - | (H_paniculata_contig8318_16337_1) or (H_paniculata_contig47605_11812_1) | -

Subsystem: spermine and spermidine degradation I